# Starch and sucrose metabolism - Candidatus Desulfovibrio trichonymphae
KEGG pathway dtr00500
Organism: Candidatus Desulfovibrio trichonymphae (Prokaryotes > Bacteria > Thermodesulfobacteriota > Desulfovibrio)
Derived from the reference map by orthology, which does not show that the pathway is active here.
Class: Metabolism > Carbohydrate metabolism

Reactions
- D-Glucose 1-phosphate => UDP-glucose. UTP + D-Glucose 1-phosphate <=> Diphosphate + UDP-glucose (R00289, EC 2.7.7.9). Catalysed by UTP--glucose-1-phosphate uridylyltransferase: galU (RSDT_0062).
- D-Glucose 1-phosphate <=> D-Glucose 6-phosphate (R08639, EC 5.4.2.2). Catalysed by phosphoglucomutase: pgm (RSDT_0341).
- D-Glucose 1-phosphate => CDP-glucose. CTP + D-Glucose 1-phosphate <=> Diphosphate + CDP-glucose (R00956, EC 2.7.7.33). Catalysed by glucose-1-phosphate cytidylyltransferase: rfbF (RSDT_0482).
- D-Glucose 6-phosphate <=> D-Fructose 6-phosphate (R00771, EC 5.3.1.9). Catalysed by glucose-6-phosphate isomerase: pgi (RSDT_0952).
